Phospholipid metabolism in Vibrio maritimus

Class: Lipid metabolism. Proteins placed by automatic annotation (unreviewed entries).

Member: acyl phosphate:glycerol-3-phosphate acyltransferase (EC 2.3.1.275). Genes: plsY (JCM19240_6068, A0A090SY83)
  an acyl phosphate + sn-glycerol 3-phosphate = a 1-acyl-sn-glycero-3-phosphate + phosphate [RHEA:34075]
Member: phosphate acyltransferase (EC 2.3.1.274). Genes: plsX (JCM19235_1746, A0A090S2H4), plsX (JCM19240_3790, A0A090TFJ5)
  a fatty acyl-[ACP] + phosphate = an acyl phosphate + holo-[ACP] [RHEA:42292]
